Galactose metabolism in Romboutsia timonensis Marseille P326
Subsystem of EMBL GEMs Romboutsia timonensis Marseille P326, a genome-scale metabolic model of Romboutsia timonensis Marseille P326. It holds 4 reactions and 3 genes.
The model file names no subsystems; reactions are grouped by the subsystem or pathway that their identifiers have in BiGG, VMH, KEGG or MetaCyc, so a group may be only a fragment of its pathway.

1. Galactose 1 phosphate uridylyltransferase (GALT), EC 2.7.7.64
   Alpha-D-Galactose 1-phosphate + H+ + UTP ⇌ Diphosphate + UDPgalactose  (cytosol)
   Genes: BN7997_RS05225 [WP_071119805_1] or WP_071120976.1

2. Raffinose galactohydrolase (RAFGH), EC 3.2.1.22
   H2O + Raffinose → D-Galactose + Sucrose  (cytosol)
   Genes: BN7997_RS10300 [WP_071120700_1]

3. Beta-glucuronidase (tryptophanyl) (GLCAASE3)
   H2O + Tryptophanyl-beta-D-glucuronide → D-Glucuronate + H+ + L-Tryptophan  (cytosol)

4. Glucuronosyltransferase (tryptophanyl) (GLCURT)
   L-Tryptophan + UDP-D-glucuronate ⇌ UDP + Tryptophanyl-beta-D-glucuronide  (cytosol)